Guanine degradation in Tepidimonas fonticaldi

Class: Purine metabolism. Proteins placed by automatic annotation (unreviewed entries).

Sub-pathway: xanthine from guanine
Step 1 of 1: guanine deaminase (EC 3.5.4.3). Genes: A9O67_09170 (A0A1A6DSZ1)
  guanine + H2O + H(+) = xanthine + NH4(+) [RHEA:14665]
